L-serine biosynthesis in Flavobacterium silvisoli

Class: Amino-acid biosynthesis. Proteins placed by automatic annotation (unreviewed entries).

Sub-pathway: L-serine from 3-phospho-D-glycerate
Step 2 of 3: phosphoserine transaminase (EC 2.6.1.52). Genes: serC (EZL74_09570, A0A4Q9YUX2)
  O-phospho-L-serine + 2-oxoglutarate = 3-phosphooxypyruvate + L-glutamate [RHEA:14329]
  4-(phosphooxy)-L-threonine + 2-oxoglutarate = (R)-3-hydroxy-2-oxo-4-phosphooxybutanoate + L-glutamate [RHEA:16573]
